Pyrimidine catabolism in Eubacterium yurii subsp margaretiae ATCC 43715
Subsystem of AGORA2 Eubacterium yurii subsp margaretiae ATCC 43715, a genome-scale metabolic model of Eubacterium yurii subsp margaretiae ATCC 43715, version 2.01. It holds 12 reactions and 5 genes.

- 5,6-dihydrouracil + H2O -> N-carbamoyl-beta-alaninate + H+ in the cytosol. Dihydropyrimidinase (5, 6-Dihydrouracil) (EC 3.5.2.2), encoded by HMPREF0379_RS07615.
- 5,6-dihydrothymine + H2O -> 3-Ureidoisobutyrate + H+ in the cytosol. Dihydropyrimidinase (Dihydrothymine) (EC 3.5.2.2), encoded by HMPREF0379_RS07615.
- dUTP + H2O -> dUMP + H+ + Diphosphate in the cytosol. DUTP Diphosphatase (EC 3.6.1.-, 3.6.1.23, 3.6.1.9), encoded by HMPREF0379_RS08080.
- dUMP + H2O -> Deoxyuridine + phosphate in the cytosol. 5-Nucleotidase (dUMP) (EC 3.1.3.5, 3.1.3.89), encoded by HMPREF0379_RS03395.
- H2O + UMP -> phosphate + Uridine in the cytosol. 5-Nucleotidase (UMP) (EC 3.1.3.5), encoded by HMPREF0379_RS03395.
- phosphate + Uridine <-> alpha-D-Ribose 1-phosphate + uracil in the cytosol. Pyrimidine-Nucleoside Phosphorylase (Uracil) (EC 2.4.2.2, 2.4.2.3), encoded by HMPREF0379_RS09930.
- cytosine + alpha-D-Ribose 1-phosphate <-> Cytidine + phosphate in the cytosol. pyrimidine nucleoside phosphorylase cytosine (EC 2.4.2.2), encoded by HMPREF0379_RS09930.
- Cytidine + H2O + H+ -> Ammonium + Uridine in the cytosol. Cytidine Deaminase (EC 3.5.4.5), encoded by HMPREF0379_RS09925.
- dCMP + H2O -> Deoxycytidine + phosphate in the cytosol. 5-Nucleotidase (dCMP) (EC 3.1.3.5, 3.1.3.89), encoded by HMPREF0379_RS03395.
- Deoxycytidine + H2O + H+ -> Deoxyuridine + Ammonium in the cytosol. Deoxycytidine Deaminase (EC 3.5.4.5), encoded by HMPREF0379_RS09925.
- CMP + H2O -> Cytidine + phosphate in the cytosol. 5-Nucleotidase (CMP) (EC 3.1.3.5, 3.1.3.91), encoded by HMPREF0379_RS03395.
- dTMP + H2O -> phosphate + Thymidine in the cytosol. 5-Nucleotidase (dTMP) (EC 3.1.3.35, 3.1.3.5, 3.1.3.89), encoded by HMPREF0379_RS03395.

Genes: HMPREF0379_RS09925, HMPREF0379_RS07615, HMPREF0379_RS08080, HMPREF0379_RS03395, HMPREF0379_RS09930